Non-phosphorylated Entner-Doudoroff pathway in Candidatus Competibacteraceae bacterium

Genome GCA_016699715.1 (Gammaproteobacteria); 1 of 11 orthologous groups present.

- Gdh, Glucose 1-dehydrogenase (COG1063; EC 1.1.1.47): IPM89_13880 (QQS53909.1, 331 aa)
Not found in this genome: Gld (COG2303), Gnl (COG3386), GntK (COG3265), GntF (COG1070), Gad (COG4948), CutA (COG1529), CutB (COG1319), CutC (COG2080), GckA (COG2379), GarK (COG1929)
